MapMan bin: RNA biosynthesis > organelle machinery > RNA polymerase activities > plastid-encoded RNA polymerase (PEP) complex > essential co-factor components > component PAP2/TAC2
Species: Phyllostachys edulis
Database: MapMan bin assignment (PLAZA 5.0)
Identifier: 15.6.1.2.2.2
Parent bin: RNA biosynthesis > organelle machinery > RNA polymerase activities > plastid-encoded RNA polymerase (PEP) complex > essential co-factor components

Genes assigned to this bin (1):
- PH02Gene41128
